Organism: Alteribacillus iranensis. Proteins placed by automatic annotation (unreviewed entries).

Sub-pathway: malonyl-CoA from acetyl-CoA
Step 1 of 1: biotin carboxylase (EC 6.3.4.14). Genes: SAMN05192532_103215 (A0A1I2CUR4)
  N(6)-biotinyl-L-lysyl-[protein] + hydrogencarbonate + ATP = N(6)-carboxybiotinyl-L-lysyl-[protein] + ADP + phosphate + H(+) [RHEA:13501]
Step 1 of 1: acetyl-CoA carboxytransferase (EC 2.1.3.15). Genes: accA (SAMN05192532_10332, A0A1I2CJ09), accD (SAMN05192532_10331, A0A1I2CKW8)
  N(6)-carboxybiotinyl-L-lysyl-[protein] + acetyl-CoA = N(6)-biotinyl-L-lysyl-[protein] + malonyl-CoA [RHEA:54728]

Pathway: malonyl-CoA biosynthesis (lipid metabolism) in Alteribacillus iranensis.
